A KEGG organism pathway
Organism: Shewanella rhizosphaerae (Prokaryotes > Bacteria > other Gammaproteobacteria > Shewanella)
The steps and any description are KEGG's general ones. This genome's genes are matched to them by orthology.

## Reaction sequence 1
1. Pimeloyl-[acyl-carrier protein] => 8-Amino-7-oxononanoate. Pimeloyl-[acyl-carrier protein] + L-Alanine <=> 8-Amino-7-oxononanoate + Acyl-carrier protein + CO2 (R10124, EC 2.3.1.47). Catalysed by 8-amino-7-oxononanoate synthase: K0I63_08830.
2. New starting compound: Pimeloyl-CoA => 8-Amino-7-oxononanoate. Pimeloyl-CoA + L-Alanine <=> 8-Amino-7-oxononanoate + CoA + CO2 (R03210, EC 2.3.1.47). Catalysed by 8-amino-7-oxononanoate synthase: K0I63_08830.
3. 8-Amino-7-oxononanoate => 7,8-Diaminononanoate. S-Adenosyl-L-methionine + 8-Amino-7-oxononanoate <=> S-Adenosyl-4-methylthio-2-oxobutanoate + 7,8-Diaminononanoate (R03231, EC 2.6.1.62). Catalysed by adenosylmethionine---8-amino-7-oxononanoate aminotransferase: bioA (K0I63_08820).
4. 7,8-Diaminononanoate => Dethiobiotin. ATP + 7,8-Diaminononanoate + CO2 <=> ADP + Orthophosphate + Dethiobiotin (R03182, EC 6.3.3.3). Catalysed by dethiobiotin synthetase: bioD (K0I63_08840).
5. Dethiobiotin => Biotin. Dethiobiotin + Sulfur donor + 2 S-Adenosyl-L-methionine + 2 e- + 2 H+ <=> Biotin + 2 L-Methionine + 2 5'-Deoxyadenosine (R01078, EC 2.8.1.6). Catalysed by biotin synthase: bioB (K0I63_08825).

## Reaction sequence 2 (genes listed for only part of it)
1. Malonyl-[acyl-carrier protein] => Malonyl-[acp] methyl ester. S-Adenosyl-L-methionine + Malonyl-[acyl-carrier protein] <=> S-Adenosyl-L-homocysteine + Malonyl-[acp] methyl ester (R09543, EC 2.1.1.197). Catalysed by malonyl-CoA O-methyltransferase: K0I63_08835.
2. Malonyl-[acp] methyl ester => 3-Ketoglutaryl-[acp] methyl ester. Malonyl-[acp] methyl ester + Malonyl-[acyl-carrier protein] <=> 3-Ketoglutaryl-[acp] methyl ester + CO2 + Acyl-carrier protein (R10115, EC 2.3.1.179, 2.3.1.41). Catalysed by 3-oxoacyl-[acyl-carrier-protein] synthase I: fabB (K0I63_12500), K0I63_18210; 3-oxoacyl-[acyl-carrier-protein] synthase II: fabF (K0I63_08220), K0I63_18225.
3. 3-Ketoglutaryl-[acp] methyl ester => 3-Hydroxyglutaryl-[acp] methyl ester. 3-Ketoglutaryl-[acp] methyl ester + NADPH + H+ <=> 3-Hydroxyglutaryl-[acp] methyl ester + NADP+ (R10116, EC 1.1.1.100). Catalysed by 3-oxoacyl-[acyl-carrier protein] reductase: K0I63_06630, fabG (K0I63_08210), K0I63_08565, K0I63_18220.
4. 3-Hydroxyglutaryl-[acp] methyl ester => Enoylglutaryl-[acp] methyl ester. 3-Hydroxyglutaryl-[acp] methyl ester <=> Enoylglutaryl-[acp] methyl ester + H2O (R10117, EC 4.2.1.59). Catalysed by 3-hydroxyacyl-[acyl-carrier-protein] dehydratase: fabZ (K0I63_13580).
5. Enoylglutaryl-[acp] methyl ester => Glutaryl-[acp] methyl ester. Reaction R10118. No gene is listed for this step.
6. Glutaryl-[acp] methyl ester => 3-Ketopimeloyl-[acp] methyl ester. Glutaryl-[acp] methyl ester + Malonyl-[acyl-carrier protein] <=> 3-Ketopimeloyl-[acp] methyl ester + CO2 + Acyl-carrier protein (R10119, EC 2.3.1.179, 2.3.1.41). Catalysed by 3-oxoacyl-[acyl-carrier-protein] synthase I: fabB, K0I63_18210; 3-oxoacyl-[acyl-carrier-protein] synthase II: fabF, K0I63_18225.
7. 3-Ketopimeloyl-[acp] methyl ester => 3-Hydroxypimeloyl-[acp] methyl ester. 3-Ketopimeloyl-[acp] methyl ester + NADPH + H+ <=> 3-Hydroxypimeloyl-[acp] methyl ester + NADP+ (R10120, EC 1.1.1.100). Catalysed by 3-oxoacyl-[acyl-carrier protein] reductase: K0I63_06630, fabG, K0I63_08565, K0I63_18220.
8. 3-Hydroxypimeloyl-[acp] methyl ester => Enoylpimeloyl-[acp] methyl ester. 3-Hydroxypimeloyl-[acp] methyl ester <=> Enoylpimeloyl-[acp] methyl ester + H2O (R10121, EC 4.2.1.59). Catalysed by 3-hydroxyacyl-[acyl-carrier-protein] dehydratase: fabZ.
9. Enoylpimeloyl-[acp] methyl ester => Pimeloyl-[acyl-carrier protein] methyl ester. Reaction R10122. No gene is listed for this step.
10. Pimeloyl-[acyl-carrier protein] methyl ester => Pimeloyl-[acyl-carrier protein]. Pimeloyl-[acyl-carrier protein] methyl ester + H2O <=> Pimeloyl-[acyl-carrier protein] + Methanol (R09725, EC 3.1.1.85). Catalysed by pimeloyl-[acyl-carrier protein] methyl ester esterase: bioH (K0I63_18815).

## Further reactions
- 8-Amino-7-(carboxyamino)nonanoate => Dethiobiotin. 8-Amino-7-(carboxyamino)nonanoate + ATP <=> Dethiobiotin + ADP + Orthophosphate (R12934, EC 6.3.3.3). Catalysed by dethiobiotin synthetase: bioD.
- Biotin => Biotinyl-5'-AMP. ATP + Biotin <=> Diphosphate + Biotinyl-5'-AMP (R01074, EC 6.3.4.15). Catalysed by BirA family transcriptional regulator, biotin operon repressor / biotin---[acetyl-CoA-carboxylase] ligase: birA (K0I63_00740).
- Biotinyl-5'-AMP => Holo-[carboxylase]. Biotinyl-5'-AMP + Apo-[carboxylase] <=> AMP + Holo-[carboxylase] (R05145, EC 6.3.4.15). Catalysed by BirA family transcriptional regulator, biotin operon repressor / biotin---[acetyl-CoA-carboxylase] ligase: birA.

This pathway is Biotin metabolism - Shewanella rhizosphaerae.
KEGG pathway srhs00780
Class: Metabolism > Metabolism of cofactors and vitamins

## Modules complete in this genome
- Biotin biosynthesis, pimeloyl-ACP/CoA => biotin (M00123)
